Organism: Martelella mediterranea DSM 17316 MACL11, genome GCF_002043005.1 (Alphaproteobacteria); 10 of 12 orthologous groups of one pathway present.

- AtpA, FoF1-type ATP synthase, alpha subunit (COG0056; EC 7.1.2.2): Mame_RS01160 (WP_018063333.1, 509 aa), Mame_RS09715 (WP_018062864.1, 511 aa)
- AtpD, FoF1-type ATP synthase, beta subunit (COG0055; EC 7.1.2.2): Mame_RS01195 (WP_018063326.1, 468 aa), Mame_RS09725 (WP_018062862.1, 478 aa)
- AtpG, FoF1-type ATP synthase, gamma subunit (COG0224; EC 7.1.2.2): Mame_RS01155 (WP_018063334.1, 301 aa), Mame_RS09720 (WP_018062863.1, 292 aa)
- AtpH, FoF1-type ATP synthase, delta subunit (COG0712; EC 7.1.2.2): Mame_RS09710 (WP_026173143.1, 188 aa)
- AtpC, FoF1-type ATP synthase, epsilon subunit (COG0355; EC 7.1.2.2): Mame_RS01190 (WP_018063327.1, 136 aa), Mame_RS09730 (WP_018062861.1, 134 aa)
- AtpB, FoF1-type ATP synthase, membrane subunit a (COG0356; EC 7.1.2.2): Mame_RS00440 (WP_018063479.1, 250 aa), Mame_RS01175 (WP_018063330.1, 233 aa)
- AtpF, FoF1-type ATP synthase, membrane subunit b or b' (COG0711; EC 7.1.2.2): Mame_RS00450 (WP_018063477.1, 194 aa), Mame_RS00455 (WP_018063476.1, 161 aa), Mame_RS01165 (WP_018063332.1, 252 aa)
- AtpE, FoF1-type ATP synthase, membrane subunit c/Archaeal/vacuolar-type H+-ATPase, subunit K (COG0636; EC 7.1.2.2): Mame_RS00445 (WP_018063478.1, 75 aa), Mame_RS01170 (WP_018063331.1, 96 aa)
- AtpZ, FoF1-type ATP synthase AtpZ/Atp1/AtpQ subunit, putative Ca2+/Mg2+ transporter (COG5336; EC 7.1.2.2): Mame_RS00435 (WP_018063480.1, 113 aa)
- AtpR, Na+-translocating membrane ATPase (N-ATPase) assembly subunit AtpR (COG5757; EC 7.1.2.2): Mame_RS01180 (WP_018063329.1, 97 aa)
Not found in this genome: AtpI (COG3312), Atp1 (COG5756)

Pathway or system: FoF1-type ATP synthase.
